# Folate biosynthesis - Novosphingobium aromaticivorans
KEGG pathway nar00790
Organism: Novosphingobium aromaticivorans (Prokaryotes > Bacteria > Alphaproteobacteria > Novosphingobium)
Projected from a reference pathway through KEGG orthologs, so not all of it need apply to this organism.
Class: Metabolism > Metabolism of cofactors and vitamins

[Molybdenum cofactor biosynthesis, GTP => molybdenum cofactor (module M00880, complete in this genome)]
Step 1: GTP => (8S)-3',8-Cyclo-7,8-dihydroguanosine 5'-triphosphate. GTP + S-Adenosyl-L-methionine + Reduced acceptor <=> (8S)-3',8-Cyclo-7,8-dihydroguanosine 5'-triphosphate + 5'-Deoxyadenosine + L-Methionine + Acceptor (R09394, EC 4.1.99.22). Catalysed by GTP 3',8-cyclase: Saro_0925.
Step 2: (8S)-3',8-Cyclo-7,8-dihydroguanosine 5'-triphosphate => Precursor Z. (8S)-3',8-Cyclo-7,8-dihydroguanosine 5'-triphosphate + H2O <=> Precursor Z + Diphosphate (R11372, EC 4.6.1.17). Catalysed by cyclic pyranopterin monophosphate synthase: Saro_2027.
Step 3: Precursor Z => Molybdopterin. Precursor Z + 2 Thiocarboxy-[sulfur-carrier protein] <=> Molybdopterin + 2 Sulfur-carrier protein (R09395, EC 2.8.1.12). Catalysed by molybdopterin synthase catalytic subunit: Saro_0927.
Step 4: Molybdopterin => Adenylated molybdopterin. ATP + Molybdopterin <=> Diphosphate + Adenylated molybdopterin (R09726, EC 2.7.7.75). Catalysed by molybdopterin adenylyltransferase: Saro_1778.
Step 5: Adenylated molybdopterin => Molybdoenzyme molybdenum cofactor. Adenylated molybdopterin + Molybdate <=> Molybdoenzyme molybdenum cofactor + AMP + H2O (R09735, EC 2.10.1.1). Catalysed by molybdopterin molybdotransferase: Saro_2028.

[Tetrahydrofolate biosynthesis, GTP => THF (module M00126, partly present)]
Step 1: GTP => Formamidopyrimidine nucleoside triphosphate. GTP + H2O <=> Formamidopyrimidine nucleoside triphosphate (R00428, EC 3.5.4.16). Catalysed by GTP cyclohydrolase IA: Saro_2007, Saro_1230, Saro_3635.
Step 2: Formamidopyrimidine nucleoside triphosphate => 2,5-Diaminopyrimidine nucleoside triphosphate. Formamidopyrimidine nucleoside triphosphate + H2O <=> 2,5-Diaminopyrimidine nucleoside triphosphate + Formate (R05046, EC 3.5.4.16). Catalysed by GTP cyclohydrolase IA: Saro_2007, Saro_1230, Saro_3635.
Step 3: 2,5-Diaminopyrimidine nucleoside triphosphate <=> 2,5-Diamino-6-(5'-triphosphoryl-3',4'-trihydroxy-2'-oxopentyl)-amino-4-oxopyrimidine (R05048, EC 3.5.4.16). Catalysed by GTP cyclohydrolase IA: Saro_2007, Saro_1230, Saro_3635.
Step 4: 2,5-Diamino-6-(5'-triphosphoryl-3',4'-trihydroxy-2'-oxopentyl)-amino-4-oxopyrimidine => 7,8-Dihydroneopterin 3'-triphosphate. 7,8-Dihydroneopterin 3'-triphosphate + H2O <=> 2,5-Diamino-6-(5'-triphosphoryl-3',4'-trihydroxy-2'-oxopentyl)-amino-4-oxopyrimidine (R04639, EC 3.5.4.16). Catalysed by GTP cyclohydrolase IA: Saro_2007, Saro_1230, Saro_3635.
Step 5: 7,8-Dihydroneopterin 3'-triphosphate => Dihydroneopterin phosphate. Reaction R04638. No gene is listed for this step.
Step 6: Dihydroneopterin phosphate => 7,8-Dihydroneopterin. Reaction R04621. No gene is listed for this step.
Step 7: 7,8-Dihydroneopterin => 6-(Hydroxymethyl)-7,8-dihydropterin. 7,8-Dihydroneopterin <=> Glycolaldehyde + 6-(Hydroxymethyl)-7,8-dihydropterin (R03504, EC 4.1.2.25). Catalysed by 7,8-dihydroneopterin aldolase/epimerase/oxygenase: Saro_0923.
Step 8: 6-(Hydroxymethyl)-7,8-dihydropterin => 6-Hydroxymethyl-7,8-dihydropterin diphosphate. ATP + 6-(Hydroxymethyl)-7,8-dihydropterin <=> AMP + 6-Hydroxymethyl-7,8-dihydropterin diphosphate (R03503, EC 2.7.6.3). Catalysed by 2-amino-4-hydroxy-6-hydroxymethyldihydropteridine diphosphokinase: Saro_3092.
Step 9: From the product of step 7: 6-(Hydroxymethyl)-7,8-dihydropterin => Dihydropteroate. 6-(Hydroxymethyl)-7,8-dihydropterin + 4-Aminobenzoate <=> Dihydropteroate + H2O (R03066, EC 2.5.1.15). Catalysed by dihydropteroate synthase: Saro_1841.
Step 10: From the product of step 8: 6-Hydroxymethyl-7,8-dihydropterin diphosphate => Dihydropteroate. 6-Hydroxymethyl-7,8-dihydropterin diphosphate + 4-Aminobenzoate <=> Diphosphate + Dihydropteroate (R03067, EC 2.5.1.15). Catalysed by dihydropteroate synthase: Saro_1841.
Step 11: Dihydropteroate => Dihydrofolate. ATP + Dihydropteroate + L-Glutamate <=> ADP + Orthophosphate + Dihydrofolate (R02237, EC 6.3.2.12, 6.3.2.17). Catalysed by dihydrofolate synthase / folylpolyglutamate synthase: Saro_1299.
Step 12: Dihydrofolate <=> Tetrahydrofolate. Tetrahydrofolate + NAD+ <=> Dihydrofolate + NADH + H+ (R00936, EC 1.5.1.3). Catalysed by dihydrofolate reductase: Saro_3262. Alternatively: Tetrahydrofolate + NADP+ <=> Dihydrofolate + NADPH + H+ (R00939, EC 1.5.1.3). Catalysed by dihydrofolate reductase: Saro_3262.

[PreQ1 biosynthesis, GTP => 7-Aminomethyl-7-deazaguanine (module M00988, partly present)]
Step 1: GTP => Formamidopyrimidine nucleoside triphosphate. Reaction R00428 (Saro_2007, Saro_1230, Saro_3635), as in step 1 of module M00126.
Step 2: Formamidopyrimidine nucleoside triphosphate => 2,5-Diaminopyrimidine nucleoside triphosphate. Reaction R05046 (Saro_2007, Saro_1230, Saro_3635), as in step 2 of module M00126.
Step 3: 2,5-Diaminopyrimidine nucleoside triphosphate => 2,5-Diamino-6-(5'-triphosphoryl-3',4'-trihydroxy-2'-oxopentyl)-amino-4-oxopyrimidine. Reaction R05048 (Saro_2007, Saro_1230, Saro_3635), as in step 3 of module M00126.
Step 4: 2,5-Diamino-6-(5'-triphosphoryl-3',4'-trihydroxy-2'-oxopentyl)-amino-4-oxopyrimidine => 7,8-Dihydroneopterin 3'-triphosphate. Reaction R04639 (Saro_2007, Saro_1230, Saro_3635), as in step 4 of module M00126.
Step 5: 7,8-Dihydroneopterin 3'-triphosphate => 6-Carboxy-5,6,7,8-tetrahydropterin. Reaction R09959. No gene is listed for this step.
Step 6: 6-Carboxy-5,6,7,8-tetrahydropterin => 7-Carboxy-7-carbaguanine. 6-Carboxy-5,6,7,8-tetrahydropterin <=> 7-Carboxy-7-carbaguanine + Ammonia (R10002, EC 4.3.99.3). Catalysed by 7-carboxy-7-deazaguanine synthase: Saro_2847.
Step 7: 7-Carboxy-7-carbaguanine => 7-Cyano-7-carbaguanine. 2 ATP + Ammonia + 7-Carboxy-7-carbaguanine <=> 2 AMP + 2 Diphosphate + 7-Cyano-7-carbaguanine (R09978, EC 6.3.4.20). Catalysed by 7-cyano-7-deazaguanine synthase: Saro_3137.
Step 8: 7-Cyano-7-carbaguanine => 7-Aminomethyl-7-carbaguanine. 7-Aminomethyl-7-carbaguanine + 2 NADP+ <=> 7-Cyano-7-carbaguanine + 2 NADPH + 2 H+ (R07605, EC 1.7.1.13). Catalysed by 7-cyano-7-deazaguanine reductase: Saro_2551.

[Further reactions]
- GTP => 2,5-Diamino-6-(5-phospho-D-ribosylamino)pyrimidin-4(3H)-one. GTP + 4 H2O <=> Formate + 2,5-Diamino-6-(5-phospho-D-ribosylamino)pyrimidin-4(3H)-one + 2 Orthophosphate (R00425, EC 3.5.4.25). Catalysed by GTP cyclohydrolase II: Saro_3191; 3,4-dihydroxy 2-butanone 4-phosphate synthase / GTP cyclohydrolase II: Saro_1582, Saro_1473, Saro_0520.
- 7,8-Dihydroneopterin => 7,8-Dihydroxanthopterin. 7,8-Dihydroneopterin + Oxygen <=> 7,8-Dihydroxanthopterin + Formate + Glycolaldehyde (R11037, EC 1.13.11.81). Catalysed by 7,8-dihydroneopterin aldolase/epimerase/oxygenase: Saro_0923.
- 7,8-Dihydroneopterin <=> 7,8-Dihydromonapterin (R11073, EC 5.1.99.8). Catalysed by 7,8-dihydroneopterin aldolase/epimerase/oxygenase: Saro_0923.
- Dihydrofolate <=> Folate. Dihydrofolate + NAD+ <=> Folate + NADH + H+ (R02235, EC 1.5.1.3). Catalysed by dihydrofolate reductase: Saro_3262.
- Folate => Tetrahydrofolate. Tetrahydrofolate + 2 NAD+ <=> Folate + 2 NADH + 2 H+ (R00937, EC 1.5.1.3). Catalysed by dihydrofolate reductase: Saro_3262.
- Tetrahydrofolate <=> THF-L-glutamate. ATP + Tetrahydrofolate + L-Glutamate <=> ADP + Orthophosphate + THF-L-glutamate (R00942, EC 6.3.2.17). Catalysed by dihydrofolate synthase / folylpolyglutamate synthase: Saro_1299.
- Folate => Tetrahydrofolate. Tetrahydrofolate + 2 NADP+ <=> Folate + 2 NADPH + 2 H+ (R00940, EC 1.5.1.3). Catalysed by dihydrofolate reductase: Saro_3262.
- Dihydrofolate <=> Folate. Dihydrofolate + NADP+ <=> Folate + NADPH + H+ (R02236, EC 1.5.1.3). Catalysed by dihydrofolate reductase: Saro_3262.
- Tetrahydrobiopterin => 4a-Hydroxytetrahydrobiopterin. L-Phenylalanine + Tetrahydrobiopterin + Oxygen <=> L-Tyrosine + 4a-Hydroxytetrahydrobiopterin (R07211, EC 1.14.16.1). Catalysed by phenylalanine-4-hydroxylase: Saro_3187.
- 4a-Hydroxytetrahydrobiopterin => Dihydrobiopterin. 4a-Hydroxytetrahydrobiopterin <=> Dihydrobiopterin + H2O (R04734, EC 4.2.1.96). Catalysed by 4a-hydroxytetrahydrobiopterin dehydratase: Saro_1118.
- 7,8-Dihydrobiopterin => Tetrahydrobiopterin. Tetrahydrobiopterin + NADP+ <=> 7,8-Dihydrobiopterin + NADPH + H+ (R11765, EC 1.5.1.3). Catalysed by dihydrofolate reductase: Saro_3262.
- Molybdoenzyme molybdenum cofactor => Guanylyl molybdenum cofactor. Molybdoenzyme molybdenum cofactor + GTP <=> Guanylyl molybdenum cofactor + Diphosphate (R11581, EC 2.7.7.77). Catalysed by molybdenum cofactor guanylyltransferase: Saro_0734.
- Molybdoenzyme molybdenum cofactor => Cytidylyl molybdenum cofactor. Molybdoenzyme molybdenum cofactor + CTP <=> Cytidylyl molybdenum cofactor + Diphosphate (R11582, EC 2.7.7.76). Catalysed by molybdenum cofactor cytidylyltransferase: Saro_1700.
- Chorismate => 4-Amino-4-deoxychorismate. Chorismate + L-Glutamine <=> 4-Amino-4-deoxychorismate + L-Glutamate (R01716, EC 2.6.1.85). Catalysed by para-aminobenzoate synthetase / 4-amino-4-deoxychorismate lyase: Saro_0445.
- 4-Amino-4-deoxychorismate => 4-Aminobenzoate. 4-Amino-4-deoxychorismate <=> 4-Aminobenzoate + Pyruvate (R05553, EC 4.1.3.38). Catalysed by para-aminobenzoate synthetase / 4-amino-4-deoxychorismate lyase: Saro_0445.
- THF-polyglutamate <=> THF-polyglutamate. ATP + THF-polyglutamate(n) + L-Glutamate <=> ADP + Orthophosphate + THF-polyglutamate(n+1) (R04241, EC 6.3.2.17). Catalysed by dihydrofolate synthase / folylpolyglutamate synthase: Saro_1299.

[Modules complete in this genome]
- Molybdenum cofactor biosynthesis, GTP => molybdenum cofactor (M00880)
